Organism: Alkalithermobacter paradoxus. Proteins placed by automatic annotation (unreviewed entries).

Member: glucose-1-phosphate adenylyltransferase (EC 2.7.7.27). Genes: glgC (CLOTH_03410, A0A1V4IAV5)
  alpha-D-glucose 1-phosphate + ATP + H(+) = ADP-alpha-D-glucose + diphosphate [RHEA:12120]
Member: starch synthase (EC 2.4.1.21). Genes: glgA (CLOTH_03430, A0A1V4IAP5)
  [(1->4)-alpha-D-glucosyl](n) + ADP-alpha-D-glucose = [(1->4)-alpha-D-glucosyl](n+1) + ADP + H(+) [RHEA:18189]
Other members. Genes: glgB (CLOTH_03400, A0A1V4IAM8)

Pathway: glycogen biosynthesis (glycan biosynthesis) in Alkalithermobacter paradoxus.
